TRNA-queuosine biosynthesis in Nitratireductor aquibiodomus

Class: tRNA modification. Proteins placed by automatic annotation (unreviewed entries).

Member: preQ1 synthase (EC 1.7.1.13). Genes: queF (SAMN05216452_2767, A0A1H4LE49)
  7-aminomethyl-7-carbaguanine + 2 NADP(+) = 7-cyano-7-carbaguanine + 2 NADPH + 3 H(+) [RHEA:13409]
Member: tRNA-guanosine(34) preQ1 transglycosylase (EC 2.4.2.29). Genes: tgt (SAMN05216452_0435, A0A1H4ITM3)
  7-aminomethyl-7-carbaguanine + guanosine(34) in tRNA = 7-aminomethyl-7-carbaguanosine(34) in tRNA + guanine [RHEA:24104]
Member: S-adenosylmethionine:tRNA ribosyltransferase-isomerase (EC 2.4.99.17). Genes: queA (SAMN05216452_0436, A0A1H4ITF2)
  7-aminomethyl-7-carbaguanosine(34) in tRNA + S-adenosyl-L-methionine = epoxyqueuosine(34) in tRNA + adenine + L-methionine + 2 H(+) [RHEA:32155]
Member: epoxyqueuosine reductase (EC 1.17.99.6). Genes: queG (SAMN05216452_2393, A0A1H4KRE4)
  epoxyqueuosine(34) in tRNA + AH2 = queuosine(34) in tRNA + A + H2O [RHEA:32159]
